Organism: Cynoglossus semilaevis. Proteins placed by automatic annotation (unreviewed entries).

Other members. Genes: ENSCSEG00000005680.1 (A0A3P8V0H1), ENSCSEG00000015293.1 (A0A3P8WBI0), ENSCSEG00000017400.1 (A0A3P8WKJ1)

Pathway: glycerol degradation via glycerol kinase pathway (polyol metabolism) in Cynoglossus semilaevis.
